L-methionine biosynthesis via salvage pathway in Sphaerotilus montanus

Class: Amino-acid biosynthesis. Proteins placed by automatic annotation (unreviewed entries).

Other members. Genes: BDD16_001449 (A0A7Y9QVY6)
